Arginine and proline metabolism in Microbacterium resistens NBRC 103078
Subsystem of EMBL GEMs Microbacterium resistens NBRC 103078, a genome-scale metabolic model of Microbacterium resistens NBRC 103078. It holds 30 reactions and 33 genes.
The model file names no subsystems; reactions are grouped by the subsystem or pathway that their identifiers have in BiGG, VMH, KEGG or MetaCyc, so a group may be only a fragment of its pathway.

1. Acetylornithine transaminase (ACOTA), EC 2.6.1.11
   N2-Acetyl-L-ornithine + 2-Oxoglutarate ⇌ N-Acetyl-L-glutamate 5-semialdehyde + L-Glutamate  (cytosol)
   Genes: WP_067250088.1

2. N-acetyl-g-glutamyl-phosphate reductase (AGPR), EC 1.2.1.38
   N-Acetyl-L-glutamate 5-semialdehyde + NADP+ + Phosphate ⇌ N-Acetyl-L-glutamyl 5-phosphate + H+ + NADPH  (cytosol)
   Genes: WP_067250079.1

3. N-acetylglutamate synthase (ACGS), EC 2.3.1.1
   Acetyl-CoA + L-Glutamate → N-Acetyl-L-glutamate + CoA + H+  (cytosol)
   Genes: WP_067250003.1 or WP_067250082.1

4. Acetylglutamate kinase (ACGK), EC 2.7.2.8
   N-Acetyl-L-glutamate + ATP → N-Acetyl-L-glutamyl 5-phosphate + ADP  (cytosol)
   Genes: argB [WP_067250085_1]

5. Glutamate 5-kinase (GLU5K), EC 2.7.2.11
   ATP + L-Glutamate → ADP + L-Glutamate 5-phosphate  (cytosol)
   Genes: WP_067242808.1

6. Glutamate-5-semialdehyde dehydrogenase (G5SD), EC 1.2.1.41
   L-Glutamate 5-phosphate + H+ + NADPH → L-Glutamate 5-semialdehyde + NADP+ + Phosphate  (cytosol)
   Genes: WP_084344277.1

7. L-glutamate 5-semialdehyde dehydratase (spontaneous) (G5SADs)
   L-Glutamate 5-semialdehyde → 1-Pyrroline-5-carboxylate + H+ + H2O  (cytosol)
   Genes: none (spontaneous)

8. 1-pyrroline-5-carboxylate dehydrogenase (P5CD), EC 1.5.1.12
   1-Pyrroline-5-carboxylate + 2 H2O + NAD+ → L-Glutamate + H+ + NADH  (cytosol)
   Genes: WP_084344911.1 or WP_084344933.1

9. Pyrroline-5-carboxylate reductase (P5CR), EC 1.5.1.2
   1-Pyrroline-5-carboxylate + 2 H+ + NADPH → NADP+ + L-Proline  (cytosol)
   Genes: WP_067246650.1

10. Proline dehydrogenase (PROD2), EC 1.5.99.8
   FAD + L-Proline → 1-Pyrroline-5-carboxylate + FADH2 + H+  (cytosol)
   Genes: WP_084344911.1 or WP_084344933.1

11. Pyrroline-5-carboxylate reductase(nadh) (P5CRx), EC 1.5.99.8
   1-Pyrroline-5-carboxylate + 2 H+ + NADH → NAD+ + L-Proline  (cytosol)
   Genes: WP_067246650.1

12. Glutamate 5 semialdehyde dehydrogenase (G5SD2), EC 1.2.1.41
   L-Glutamate 5-phosphate + H+ + NADH → L-Glutamate 5-semialdehyde + NAD+ + Phosphate  (cytosol)
   Genes: WP_084344277.1

13. Agmatinase (AGMT), EC 3.5.3.11
   Agmatine + H2O → Putrescine + Urea  (cytosol)
   Genes: WP_067243990.1 or WP_067245040.1

14. Putrescine Transaminase (PTRCTA), EC 2.6.1.82
   2-Oxoglutarate + Putrescine → 4-Aminobutanal + L-Glutamate  (cytosol)

15. Aminobutyraldehyde dehydrogenase (ABUTD), EC 1.2.1.3
   4-Aminobutanal + H2O + NAD+ → 4-Aminobutanoate + 2 H+ + NADH  (cytosol)
   Genes: WP_067246382.1 or WP_067247953.1

16. 4-aminobutyrate transaminase (ABTA), EC 2.6.1.19
   4-Aminobutanoate + 2-Oxoglutarate → L-Glutamate + Succinic semialdehyde  (cytosol)
   Genes: WP_067243881.1 or WP_067247972.1 or WP_067249319.1

17. Gamma-hydroxybutyrate dehydrogenase (NADH) (GHBDHx), EC 1.1.1.61
   H+ + NADH + Succinic semialdehyde ⇌ Gamma-hydroxybutyrate + NAD+  (cytosol)
   Genes: WP_067248844.1 or WP_084344369.1

18. Succinate-semialdehyde dehydrogenase (NAD) (SSALx), EC 1.2.1.24
   H2O + NAD+ + Succinic semialdehyde → 2 H+ + NADH + Succinate  (cytosol)
   Genes: WP_067243874.1 or K8F61_RS09110 [WP_067243876_1] or K8F61_RS18225 [WP_067249471_1] or WP_067250254.1

19. Succinate-semialdehyde dehydrogenase (NADP) (SSALy), EC 1.2.1.79
   H2O + NADP+ + Succinic semialdehyde → 2 H+ + NADPH + Succinate  (cytosol)
   Genes: WP_067243874.1 or K8F61_RS09110 [WP_067243876_1] or WP_067250254.1

20. Aminopeptidase (pro-gly) (AMPTASEPG)
   H2O + L-Prolinylglycine → Glycine + L-Proline  (cytosol)
   Genes: WP_067247690.1

21. Carbamoyl-phosphate synthase (glutamine-hydrolysing) (CBPS), EC 6.3.5.5
   2 ATP + L-Glutamine + H2O + Bicarbonate → 2 ADP + Carbamoyl phosphate + L-Glutamate + 2 H+ + Phosphate  (cytosol)
   Genes: WP_067246935.1 or WP_067246939.1

22. Ornithine carbamoyltransferase (OCBT), EC 2.1.3.3
   Carbamoyl phosphate + Ornithine ⇌ L-Citrulline + H+ + Phosphate  (cytosol)
   Genes: WP_067250092.1

23. Argininosuccinate synthase (ARGSS), EC 6.3.4.5
   L-Aspartate + ATP + L-Citrulline → AMP + N(omega)-(L-Arginino)succinate + H+ + Diphosphate  (cytosol)
   Genes: WP_067246808.1

24. Argininosuccinate lyase (ARGSL), EC 4.3.2.1
   N(omega)-(L-Arginino)succinate ⇌ L-Arginine + Fumarate  (cytosol)
   Genes: WP_067246808.1 or WP_067250096.1

25. L Arginine pyruvate transaminase (ARUH), EC 2.6.1.84
   L-Arginine + Pyruvate ⇌ L-Alanine + 2-Oxoarginine  (cytosol)

26. Oxoarginine decarboxylase (OARGDC), EC 4.1.1.75
   H+ + 2-Oxoarginine → CO2 + 4-Guanidinobutanal  (cytosol)
   Genes: WP_067243987.1

27. 4 Guanidinobutanoate (GDBTALDH), EC 1.2.1.54
   H2O + NAD+ + 4-Guanidinobutanal → 2 H+ + NADH + 4 Guanidinobutanoate  (cytosol)
   Genes: WP_067246107.1

28. 4-Guanidinobutanoate amidinohydrolase (GUDBUTNAH), EC 3.5.3.7
   H2O + 4 Guanidinobutanoate → 4-Aminobutanoate + Urea  (cytosol)
   Genes: WP_067243990.1

29. Ornithine cyclodeaminase (ORNCD), EC 4.3.1.12
   Ornithine → Ammonium + L-Proline  (cytosol)
   Genes: WP_067243815.1

30. Ornithine transaminase (ORNTA), EC 2.6.1.13
   2-Oxoglutarate + Ornithine → L-Glutamate + L-Glutamate 5-semialdehyde  (cytosol)
   Genes: WP_067250512.1

Genes: WP_067243881.1, WP_067247972.1, WP_067249319.1, WP_067246382.1, WP_067247953.1, argB, WP_067250003.1, WP_067250082.1, WP_067250088.1, WP_067243990.1, WP_067245040.1, WP_067250079.1, WP_067247690.1, WP_067246808.1, WP_067250096.1, WP_067246935.1, WP_067246939.1, WP_084344277.1, WP_067246107.1, WP_067248844.1, WP_084344369.1, WP_067242808.1, WP_067243987.1, WP_067250092.1, WP_067243815.1, WP_067250512.1, WP_084344911.1, WP_084344933.1, WP_067246650.1, WP_067243874.1, K8F61_RS09110, K8F61_RS18225, WP_067250254.1